# Fatty acid elongation - Cryptococcus bacillisporus
KEGG pathway cbas00062
Organism: Cryptococcus bacillisporus (Eukaryotes > Fungi > Basidiomycetes > Tremellomycetes)
Genes are placed on KEGG's reference pathway by orthology. The organism may not use every step.
Class: Metabolism > Lipid metabolism

Fatty acid elongation in mitochondria (module M00085, partly present)
1) Acyl-CoA + Acetyl-CoA => 3-Oxoacyl-CoA. Acyl-CoA + Acetyl-CoA <=> CoA + 3-Oxoacyl-CoA (R00391, EC 2.3.1.16). Catalysed by acetyl-CoA acyltransferase 2: I312_101196 (91981244).
2) 3-Oxoacyl-CoA <=> (3S)-3-Hydroxyacyl-CoA. (3S)-3-Hydroxyacyl-CoA + NAD+ <=> 3-Oxoacyl-CoA + NADH + H+ (R01778, EC 1.1.1.35). Catalysed by 3-hydroxyacyl-CoA dehydrogenase: I312_103270 (91983315).
3) (3S)-3-Hydroxyacyl-CoA <=> trans-2,3-Dehydroacyl-CoA. (3S)-3-Hydroxyacyl-CoA <=> trans-2,3-Dehydroacyl-CoA + H2O (R02685, EC 4.2.1.17). Catalysed by enoyl-CoA hydratase: I312_106183 (91986226).
4) trans-2,3-Dehydroacyl-CoA => Acyl-CoA. Reaction R07162. No gene is listed for this step.
5) From the substrate of step 1: Butanoyl-CoA + Acetyl-CoA => 3-Oxohexanoyl-CoA. Acetyl-CoA + Butanoyl-CoA <=> CoA + 3-Oxohexanoyl-CoA (R01177, EC 2.3.1.16). Catalysed by acetyl-CoA acyltransferase 2: I312_101196.
6) 3-Oxohexanoyl-CoA <=> (S)-Hydroxyhexanoyl-CoA. (S)-Hydroxyhexanoyl-CoA + NAD+ <=> 3-Oxohexanoyl-CoA + NADH + H+ (R04748, EC 1.1.1.35). Catalysed by 3-hydroxyacyl-CoA dehydrogenase: I312_103270.
7) (S)-Hydroxyhexanoyl-CoA <=> trans-Hex-2-enoyl-CoA. (S)-Hydroxyhexanoyl-CoA <=> trans-Hex-2-enoyl-CoA + H2O (R04749, EC 4.2.1.17). Catalysed by enoyl-CoA hydratase: I312_106183.
8) trans-Hex-2-enoyl-CoA => Hexanoyl-CoA. Reaction R06985. No gene is listed for this step.
9) Hexanoyl-CoA + Acetyl-CoA => 3-Oxooctanoyl-CoA. Hexanoyl-CoA + Acetyl-CoA <=> CoA + 3-Oxooctanoyl-CoA (R04747, EC 2.3.1.16). Catalysed by acetyl-CoA acyltransferase 2: I312_101196.
10) 3-Oxooctanoyl-CoA <=> (S)-3-Hydroxyoctanoyl-CoA. (S)-3-Hydroxyoctanoyl-CoA + NAD+ <=> 3-Oxooctanoyl-CoA + NADH + H+ (R04745, EC 1.1.1.35). Catalysed by 3-hydroxyacyl-CoA dehydrogenase: I312_103270.
11) (S)-3-Hydroxyoctanoyl-CoA <=> trans-Oct-2-enoyl-CoA. (S)-3-Hydroxyoctanoyl-CoA <=> trans-Oct-2-enoyl-CoA + H2O (R04746, EC 4.2.1.17). Catalysed by enoyl-CoA hydratase: I312_106183.
12) trans-Oct-2-enoyl-CoA => Octanoyl-CoA. Reaction R03776. No gene is listed for this step.
13) Octanoyl-CoA + Acetyl-CoA => 3-Oxodecanoyl-CoA. Octanoyl-CoA + Acetyl-CoA <=> CoA + 3-Oxodecanoyl-CoA (R03778, EC 2.3.1.16). Catalysed by acetyl-CoA acyltransferase 2: I312_101196.
14) 3-Oxodecanoyl-CoA <=> (S)-Hydroxydecanoyl-CoA. (S)-Hydroxydecanoyl-CoA + NAD+ <=> 3-Oxodecanoyl-CoA + NADH + H+ (R04743, EC 1.1.1.35). Catalysed by 3-hydroxyacyl-CoA dehydrogenase: I312_103270.
15) (S)-Hydroxydecanoyl-CoA <=> trans-Dec-2-enoyl-CoA. (S)-Hydroxydecanoyl-CoA <=> trans-Dec-2-enoyl-CoA + H2O (R04744, EC 4.2.1.17). Catalysed by enoyl-CoA hydratase: I312_106183.
16) trans-Dec-2-enoyl-CoA => Decanoyl-CoA. Reaction R04753. No gene is listed for this step.
17) Decanoyl-CoA + Acetyl-CoA => 3-Oxododecanoyl-CoA. Decanoyl-CoA + Acetyl-CoA <=> CoA + 3-Oxododecanoyl-CoA (R04742, EC 2.3.1.16). Catalysed by acetyl-CoA acyltransferase 2: I312_101196.
18) 3-Oxododecanoyl-CoA <=> (S)-3-Hydroxydodecanoyl-CoA. (S)-3-Hydroxydodecanoyl-CoA + NAD+ <=> 3-Oxododecanoyl-CoA + NADH + H+ (R04741, EC 1.1.1.35). Catalysed by 3-hydroxyacyl-CoA dehydrogenase: I312_103270.
19) (S)-3-Hydroxydodecanoyl-CoA <=> 2-trans-Dodecenoyl-CoA. (S)-3-Hydroxydodecanoyl-CoA <=> 2-trans-Dodecenoyl-CoA + H2O (R04170, EC 4.2.1.17). Catalysed by enoyl-CoA hydratase: I312_106183.
20) 2-trans-Dodecenoyl-CoA => Lauroyl-CoA. Reaction R03856. No gene is listed for this step.
21) Lauroyl-CoA + Acetyl-CoA => 3-Oxotetradecanoyl-CoA. Lauroyl-CoA + Acetyl-CoA <=> CoA + 3-Oxotetradecanoyl-CoA (R03858, EC 2.3.1.16). Catalysed by acetyl-CoA acyltransferase 2: I312_101196.
22) 3-Oxotetradecanoyl-CoA <=> (S)-3-Hydroxytetradecanoyl-CoA. (S)-3-Hydroxytetradecanoyl-CoA + NAD+ <=> 3-Oxotetradecanoyl-CoA + NADH (R04739, EC 1.1.1.35). Catalysed by 3-hydroxyacyl-CoA dehydrogenase: I312_103270.
23) (S)-3-Hydroxytetradecanoyl-CoA <=> trans-Tetradec-2-enoyl-CoA. (S)-3-Hydroxytetradecanoyl-CoA <=> trans-Tetradec-2-enoyl-CoA + H2O (R04740, EC 4.2.1.17). Catalysed by enoyl-CoA hydratase: I312_106183.
24) trans-Tetradec-2-enoyl-CoA => Tetradecanoyl-CoA. Reaction R03989. No gene is listed for this step.
25) Tetradecanoyl-CoA + Acetyl-CoA => 3-Oxopalmitoyl-CoA. Tetradecanoyl-CoA + Acetyl-CoA <=> CoA + 3-Oxopalmitoyl-CoA (R03991, EC 2.3.1.16). Catalysed by acetyl-CoA acyltransferase 2: I312_101196.
26) 3-Oxopalmitoyl-CoA <=> (S)-3-Hydroxyhexadecanoyl-CoA. (S)-3-Hydroxyhexadecanoyl-CoA + NAD+ <=> 3-Oxopalmitoyl-CoA + NADH + H+ (R04737, EC 1.1.1.35). Catalysed by 3-hydroxyacyl-CoA dehydrogenase: I312_103270.
27) (S)-3-Hydroxyhexadecanoyl-CoA <=> trans-Hexadec-2-enoyl-CoA. (S)-3-Hydroxyhexadecanoyl-CoA <=> trans-Hexadec-2-enoyl-CoA + H2O (R04738, EC 4.2.1.17). Catalysed by enoyl-CoA hydratase: I312_106183.
28) trans-Hexadec-2-enoyl-CoA => Palmitoyl-CoA. Reaction R01278. No gene is listed for this step.

Further reactions
Palmitoyl-CoA => Hexadecanoic acid. Palmitoyl-CoA + H2O <=> CoA + Hexadecanoic acid (R01274, EC 3.1.2.22). Catalysed by palmitoyl-protein thioesterase: I312_102475 (91982522).
Very-long-chain 3-oxoacyl-CoA => Very-long-chain (3R)-3-hydroxyacyl-CoA. Very-long-chain (3R)-3-hydroxyacyl-CoA + NADP+ <=> Very-long-chain 3-oxoacyl-CoA + NADPH + H+ (R10826, EC 1.1.1.330). Catalysed by 17beta-estradiol 17-dehydrogenase / very-long-chain 3-oxoacyl-CoA reductase: I312_106230 (91986273).
Very-long-chain (3R)-3-hydroxyacyl-CoA => Very-long-chain trans-2,3-dehydroacyl-CoA. Very-long-chain (3R)-3-hydroxyacyl-CoA <=> Very-long-chain trans-2,3-dehydroacyl-CoA + H2O (R10827, EC 4.2.1.134). Catalysed by very-long-chain (3R)-3-hydroxyacyl-CoA dehydratase: I312_104241 (91984286).
Very-long-chain trans-2,3-dehydroacyl-CoA => Long-chain acyl-CoA. Very-long-chain acyl-CoA + NADP+ <=> Very-long-chain trans-2,3-dehydroacyl-CoA + NADPH + H+ (R10828, EC 1.3.1.93). Catalysed by very-long-chain enoyl-CoA reductase: I312_104352 (91984397).
